One subsystem of Path2Models BMID000000141994, a genome-scale metabolic model of Oceanimonas sp. (strain GK1): 15 reactions and 28 genes.
The model assigns no subsystems; reactions are grouped by the KEGG pathway of their KEGG reaction, so a group may be only a fragment of its pathway. Arrows are two-way because the pipeline did not curate directions.

1. O3-acetyl-L-serine:hydrogen-sulfide 2-amino-2-carboxyethyltransferase, EC 2.5.1.47, 2.5.1.49, 2.5.1.65, 4.2.99.8
   acetate + L-cysteine zwitterion <=> O-acetyl-L-serine zwitterion + hydrogen sulfide  (intracellular)
   Genes: GU3_01810 or GU3_12160 or GU3_13485 or MetaCyc_GI6E_367_MONOMER or MetaCyc_GI6E_733_MONOMER or MetaCyc_GI6E_2797_MONOMER

2. acetyl-CoA:L-serine O-acetyltransferase, EC 2.3.1.30
   CoA + O-acetyl-L-serine zwitterion <=> acetyl-CoA(4-) + L-serine  (intracellular)
   Genes: GU3_03385 or MetaCyc_GI6E_698_MONOMER

3. O4-succinyl-L-homoserine:hydrogen sulfide S-(3-amino-3-carboxypropyl)transferase, EC 2.5.1.-, 2.5.1.48, 4.2.99.9
   O-succinyl-L-homoserinate(1-) + hydrogen sulfide <=> homocysteine zwitterion + succinate(2-)  (intracellular)
   Genes: GU3_01040

4. hydrogen-sulfide:NADP+ oxidoreductase, EC 1.8.1.2, 1.8.2.2
   3 H2O + 3 NADP(+) + hydrogen sulfide <=> 3 H(+) + 3 NADPH + HSO(3)(-)  (intracellular)
   Genes: GU3_03725 or GU3_03730 or MetaCyc_GI6E_776_MONOMER or MetaCyc_GI6E_777_MONOMER

5. adenosine 3',5'-bisphosphate,sulfite:oxidized-thioredoxin oxidoreductase (3'-phosphoadenosine-5'-phosphosulfate -forming), EC 1.8.4.8
   H(+) + thioredoxin disulfide + adenosine 3',5'-bisphosphate + HSO(3)(-) <=> thioredoxin + 3'-phosphoadenosine-5'-phosphosulfate  (intracellular)
   Genes: GU3_03735 or MetaCyc_GI6E_777_MONOMER

6. ATP:adenylylsulfate 3'-phosphotransferase, EC 2.7.1.25
   H(+) + 3'-phosphoadenosine-5'-phosphosulfate + ADP <=> adenosine 5'-phosphosulfate + ATP  (intracellular)
   Genes: GU3_10810 or GU3_14820 or GU3_01050 or GU3_14660 or GU3_14825 or MetaCyc_GI6E_2244_MONOMER

7. ATP:sulfate adenylyltransferase, EC 2.7.7.4
   H(+) + ATP + sulfate <=> diphosphate(3-) + adenosine 5'-phosphosulfate  (intracellular)
   Genes: GU3_10805 or GU3_10810 or GU3_14810 or GU3_14820 or MetaCyc_GI6E_2243_MONOMER or MetaCyc_GI6E_2244_MONOMER or MetaCyc_GI6E_3065_MONOMER or MetaCyc_GI6E_3067_MONOMER

8. 3'-Phospho-5'-adenylyl sulfate 3'-phosphohydrolase, EC 3.1.3.7
   H2O + 3'-phosphoadenosine-5'-phosphosulfate <=> adenosine 5'-phosphosulfate + phosphate  (intracellular)
   Genes: GU3_01050 or GU3_14660 or GU3_14825 or GU3_10810 or GU3_14820

9. ADP:sulfate adenylyltransferase, EC 2.7.7.5
   H(+) + sulfate + ADP <=> adenosine 5'-phosphosulfate + phosphate  (intracellular)
   Genes: GU3_10805 or GU3_10810 or GU3_14810 or GU3_14820

10. Adenylylsulfate sulfohydrolase, EC 3.6.2.1
   H2O + adenosine 5'-phosphosulfate <=> 2 H(+) + AMP + sulfate  (intracellular)
   Genes: GU3_10805 or GU3_10810 or GU3_14810 or GU3_14820

11. Sulfite:oxygen oxidoreductase, EC 1.8.3.1
   H2O + dioxygen + HSO(3)(-) <=> H(+) + hydrogen peroxide + sulfate  (intracellular)
   Genes: MetaCyc_GI6E_713_MONOMER

12. Hydrogen-sulfide:ferredoxin oxidoreductase, EC 1.8.7.1
   8 H(+) + 3 reduced ferredoxin + HSO(3)(-) <=> 3 oxidized ferredoxin + 3 H2O + hydrogen sulfide  (intracellular)
   Genes: GU3_03725 or GU3_03730 or MetaCyc_GI6E_777_MONOMER

13. hydrogen-sulfide:acceptor oxidoreductase, EC 1.8.99.1
   3 H2O + hydrogen sulfide + an oxidized electron acceptor <=> 6 H(+) + AH2 + HSO(3)(-)  (intracellular)
   Genes: GU3_03725 or GU3_03730 or MetaCyc_GI6E_777_MONOMER

14. thiosulfate:cyanide sulfurtranserase, EC 2.8.1.1
   H(+) + hydrogen cyanide + trioxidosulfanidosulfate(1-) <=> H(+) + isothiocyanic acid + HSO(3)(-)  (intracellular)
   Genes: MetaCyc_GI6E_678_MONOMER

15. Succinyl-CoA:L-homoserine O-succinyltransferase, EC 2.3.1.46
   CoA + O-succinyl-L-homoserinate(1-) <=> L-homoserine zwitterion + succinyl-CoA(5-)  (intracellular)
   Genes: GU3_03995

Subsystem: Sulfur metabolism